Porphyrin metabolism - Babesia bigemina
KEGG pathway bbig00860
Organism: Babesia bigemina (Eukaryotes > Protists > Alveolates > Apicomplexans)
Projected from a reference pathway through KEGG orthologs, so not all of it need apply to this organism.
Only part of this genome's gene assignments is listed here.
Class: Metabolism > Metabolism of cofactors and vitamins

Porphyrins are a group of chemical compounds with the backbone ring structure consisting of four linked pyrrole units. Metal complexes of porphyrins, as well as those of corrinoids with the one-carbon shorter ring structure, play important biological roles. They include iron-containing heme, magnesium-containing chlorophyll, nickel-containing coenzyme F430 and cobalt-containing cobamide (such as vitamin B12 coenzyme) as shown in this map.

## Reactions
* L-Glutamate => L-Glutamyl-tRNA(Glu). tRNA(Glu) + L-Glutamate + ATP <=> L-Glutamyl-tRNA(Glu) + Diphosphate + AMP (R05578, EC 6.1.1.17). Catalysed by glutamyl-tRNA synthetase: BBBOND_0108340, BBBOND_0404120.
* Fe2+ => Fe3+. Oxygen + 4 Fe2+ + 4 H+ <=> 4 Fe3+ + 2 H2O (R00078, EC 1.16.3.1). Catalysed by frataxin: BBBOND_0400660.
* Heme => Cytochrome c. Cytochrome c <=> Apocytochrome c + Heme (R02480, EC 4.4.1.17). Catalysed by cytochrome c heme-lyase: BBBOND_0106360, BBBOND_0211280.
* Heme => Heme O. Heme + H2O + trans,trans-Farnesyl diphosphate <=> Heme O + Diphosphate (R07411, EC 2.5.1.141). Catalysed by heme o synthase: BBBOND_0203310.
* Heme O => Heme A. Heme O + H2O + 2 Acceptor <=> Heme A + 2 Reduced acceptor (R07412, EC 1.17.99.9). Catalysed by heme a synthase: BBBOND_0303570.
